LPS lipid A biosynthesis in Cryomorpha ignava

Class: Bacterial outer membrane biogenesis. Proteins placed by automatic annotation (unreviewed entries).

Member: UDP-3-O-(3-hydroxymyristoyl)glucosamine N-acyltransferase (EC 2.3.1.191). Genes: lpxD (G3O08_11310, A0A7K3WRC5)
  a UDP-3-O-[(3R)-3-hydroxyacyl]-alpha-D-glucosamine + a (3R)-hydroxyacyl-[ACP] = a UDP-2-N,3-O-bis[(3R)-3-hydroxyacyl]-alpha-D-glucosamine + holo-[ACP] + H(+) [RHEA:53836]
